L-methionine biosynthesis via de novo pathway in Aulographum hederae CBS 113979

Class: Amino-acid biosynthesis. Proteins placed by automatic annotation (unreviewed entries).

Sub-pathway: L-homoserine from L-aspartate
Step 2 of 3: aspartate-semialdehyde dehydrogenase (EC 1.2.1.11). Genes: K402DRAFT_406537 (A0A6G1GSP9)
  L-aspartate 4-semialdehyde + phosphate + NADP(+) = 4-phospho-L-aspartate + NADPH + H(+) [RHEA:24284]
Step 3 of 3: homoserine dehydrogenase (EC 1.1.1.3). Genes: K402DRAFT_330946 (A0A6G1H205)
  L-homoserine + NADP(+) = L-aspartate 4-semialdehyde + NADPH + H(+) [RHEA:15761]

Not placed at a step:
Other members. Genes: K402DRAFT_374578 (A0A6G1H440)
